Organism: Hoyosella subflava DQS3-9A1. Proteins placed by automatic annotation (unreviewed entries).

Other members. Genes: AS9A_4197 (F6EK89)

Pathway: guanine degradation (purine metabolism) in Hoyosella subflava DQS3-9A1.
